Organism: Rhizobium sophoriradicis. Proteins placed by automatic annotation (unreviewed entries).

Member: glycerol-3-phosphate dehydrogenase [NAD(P)(+)] (EC 1.1.1.94); glycerol-3-phosphate dehydrogenase (NAD(+)) (EC 1.1.1.8). Genes: gpsA (CPT34_02750, A0A2A5KZT4)
  sn-glycerol 3-phosphate + NAD(+) = dihydroxyacetone phosphate + NADH + H(+) [RHEA:11092]
  sn-glycerol 3-phosphate + NADP(+) = dihydroxyacetone phosphate + NADPH + H(+) [RHEA:11096]

Pathway: glycerophospholipid metabolism (membrane lipid metabolism) in Rhizobium sophoriradicis.
